Organism: Smithornis capensis. Proteins placed by automatic annotation (unreviewed entries).

Sub-pathway: 5-phospho-alpha-D-ribose 1-diphosphate from D-ribose 5-phosphate (route I)
Step 1 of 1: ribose-phosphate diphosphokinase (EC 2.7.6.1). Genes: Prps2 (SMICAP_R07108, A0A7K8R055)
  D-ribose 5-phosphate + ATP = 5-phospho-alpha-D-ribose 1-diphosphate + AMP + H(+) [RHEA:15609]

Pathway: 5-phospho-alpha-D-ribose 1-diphosphate biosynthesis (metabolic intermediate biosynthesis) in Smithornis capensis.
